Chloroalkane and chloroalkene degradation - Brevundimonas subvibrioides
KEGG pathway bsb00625
Organism: Brevundimonas subvibrioides (Prokaryotes > Bacteria > Alphaproteobacteria > Brevundimonas)
Projected from a reference pathway through KEGG orthologs, so not all of it need apply to this organism.
Class: Metabolism > Xenobiotics biodegradation and metabolism

## Reactions
- trans-3-Chloro-2-propene-1-ol => trans-3-Chloroallyl aldehyde. trans-3-Chloro-2-propene-1-ol + NAD+ <=> trans-3-Chloroallyl aldehyde + NADH + H+ (R05233, EC 1.1.1.1). Catalysed by S-(hydroxymethyl)glutathione dehydrogenase / alcohol dehydrogenase: Bresu_3128.
- cis-3-Chloro-2-propene-1-ol => cis-3-Chloroallyl aldehyde. cis-3-Chloro-2-propene-1-ol + NAD+ <=> cis-3-Chloroallyl aldehyde + NADH + H+ (R05234, EC 1.1.1.1). Catalysed by S-(hydroxymethyl)glutathione dehydrogenase / alcohol dehydrogenase: Bresu_3128.
